Lipoic acid metabolism - Geobacter benzoatilyticus
KEGG pathway gbz00785
Organism: Geobacter benzoatilyticus (Prokaryotes > Bacteria > Thermodesulfobacteriota > Geobacter)
Genes are placed on KEGG's reference pathway by orthology. The organism may not use every step.
Class: Metabolism > Metabolism of cofactors and vitamins

## Pyruvate oxidation, pyruvate => acetyl-CoA (module M00307, complete in this genome)
Step 1: Pyruvate + Thiamin diphosphate => 2-(alpha-Hydroxyethyl)thiamine diphosphate. Pyruvate + Thiamin diphosphate <=> 2-(alpha-Hydroxyethyl)thiamine diphosphate + CO2 (R00014, EC 1.2.4.1). Catalysed by pyruvate dehydrogenase E1 component subunit alpha: pdhA (JZM60_00845), pdhA (JZM60_09675); pyruvate dehydrogenase E1 component subunit beta: JZM60_00850, JZM60_09680.
Step 2: 2-(alpha-Hydroxyethyl)thiamine diphosphate + Enzyme N6-(lipoyl)lysine <=> [Dihydrolipoyllysine-residue acetyltransferase] S-acetyldihydrolipoyllysine + Thiamin diphosphate (R03270, EC 1.2.4.1). Catalysed by pyruvate dehydrogenase E1 component subunit alpha: pdhA; pyruvate dehydrogenase E1 component subunit beta: JZM60_00850, JZM60_09680.
Step 3: [Dihydrolipoyllysine-residue acetyltransferase] S-acetyldihydrolipoyllysine => Acetyl-CoA + Enzyme N6-(dihydrolipoyl)lysine. Acetyl-CoA + Enzyme N6-(dihydrolipoyl)lysine <=> CoA + [Dihydrolipoyllysine-residue acetyltransferase] S-acetyldihydrolipoyllysine (R02569, EC 2.3.1.12). Catalysed by pyruvate dehydrogenase E2 component (dihydrolipoyllysine-residue acetyltransferase): JZM60_00855, JZM60_09685.
* Alternative to steps 1-3: Pyruvate => Acetyl-CoA. Pyruvate + CoA + NAD+ <=> Acetyl-CoA + CO2 + NADH + H+ (R00209, EC 1.2.1.104). Catalysed by pyruvate dehydrogenase E1 component subunit alpha: pdhA; pyruvate dehydrogenase E1 component subunit beta: JZM60_00850, JZM60_09680; dihydrolipoyl dehydrogenase: lpdA (JZM60_09655), lpdA (JZM60_10445); pyruvate dehydrogenase E2 component (dihydrolipoyllysine-residue acetyltransferase): JZM60_00855, JZM60_09685. Alternatively: 2 Reduced ferredoxin + Acetyl-CoA + CO2 + 2 H+ <=> 2 Oxidized ferredoxin + Pyruvate + CoA (R01196, EC 1.2.7.1). Catalysed by pyruvate-ferredoxin/flavodoxin oxidoreductase: nifJ (JZM60_06255). Alternatively: Pyruvate + CoA + Oxidized flavodoxin <=> Acetyl-CoA + CO2 + Reduced flavodoxin (R10866, EC 1.2.8.1). Catalysed by pyruvate-ferredoxin/flavodoxin oxidoreductase: nifJ.
Step 4: Enzyme N6-(dihydrolipoyl)lysine <=> Enzyme N6-(lipoyl)lysine. Enzyme N6-(dihydrolipoyl)lysine + NAD+ <=> Enzyme N6-(lipoyl)lysine + NADH + H+ (R07618, EC 1.8.1.4). Catalysed by dihydrolipoyl dehydrogenase: lpdA.

## Lipoic acid biosynthesis, plants and bacteria, octanoyl-ACP => dihydrolipoyl-E2/H (module M00881, complete in this genome)
Step 1: Octanoyl-[acp] => [Lipoyl-carrier protein E2]-N6-octanoyl-L-lysine. Octanoyl-[acp] + Lipoyl-carrier protein E2 <=> [Lipoyl-carrier protein E2]-N6-octanoyl-L-lysine + Acyl-carrier protein (R12427, EC 2.3.1.181). Catalysed by lipoyl(octanoyl) transferase: lipB (JZM60_09690).
Step 2: [Lipoyl-carrier protein E2]-N6-octanoyl-L-lysine => Enzyme N6-(dihydrolipoyl)lysine. [Lipoyl-carrier protein E2]-N6-octanoyl-L-lysine + [Fe-S] cluster scaffold protein carrying a [4Fe-4S]2+ cluster + 2 S-Adenosyl-L-methionine + 2 Reduced [2Fe-2S] ferredoxin + 8 H+ <=> Enzyme N6-(dihydrolipoyl)lysine + [Fe-S] cluster scaffold protein + 2 Hydrogen sulfide + 4 Fe2+ + 2 L-Methionine + 2 5'-Deoxyadenosine + 2 Oxidized [2Fe-2S] ferredoxin (R12423, EC 2.8.1.8). Catalysed by lipoyl synthase: lipA (JZM60_03640).
Step 3: From the substrate of step 1: Octanoyl-[acp] => [Glycine cleavage system H]-N6-octanoyl-L-lysine. Octanoyl-[acp] + Glycine cleavage system H <=> [Glycine cleavage system H]-N6-octanoyl-L-lysine + Acyl-carrier protein (R12428, EC 2.3.1.181). Catalysed by lipoyl(octanoyl) transferase: lipB; lipoyl(octanoyl) transferase: JZM60_03645.
Step 4: [Glycine cleavage system H]-N6-octanoyl-L-lysine => Dihydrolipoylprotein. [Glycine cleavage system H]-N6-octanoyl-L-lysine + [Fe-S] cluster scaffold protein carrying a [4Fe-4S]2+ cluster + 2 S-Adenosyl-L-methionine + 2 Reduced [2Fe-2S] ferredoxin + 8 H+ <=> Dihydrolipoylprotein + [Fe-S] cluster scaffold protein + 2 Hydrogen sulfide + 4 Fe2+ + 2 L-Methionine + 2 5'-Deoxyadenosine + 2 Oxidized [2Fe-2S] ferredoxin (R12424, EC 2.8.1.8). Catalysed by lipoyl synthase: lipA.

## Glycine cleavage system (module M00621, complete in this genome)
Step 1: Glycine + Lipoylprotein <=> [Protein]-S8-aminomethyldihydrolipoyllysine + CO2 (R03425, EC 1.4.4.2). Catalysed by glycine cleavage system P protein (glycine dehydrogenase) subunit 1: gcvPA (JZM60_03655); glycine cleavage system P protein (glycine dehydrogenase) subunit 2: gcvPB (JZM60_03650).
Step 2: [Protein]-S8-aminomethyldihydrolipoyllysine + Tetrahydrofolate <=> Dihydrolipoylprotein + 5,10-Methylenetetrahydrofolate + Ammonia (R04125, EC 2.1.2.10). Catalysed by glycine cleavage system T protein (aminomethyltransferase): gcvT (JZM60_03665).
Step 3: Dihydrolipoylprotein <=> Lipoylprotein. Dihydrolipoylprotein + NAD+ <=> Lipoylprotein + NADH + H+ (R03815, EC 1.8.1.4). Catalysed by dihydrolipoyl dehydrogenase: lpdA.
Step 4: From the substrate of step 2: Glycine + Tetrahydrofolate => Ammonia + 5,10-Methylenetetrahydrofolate. Glycine + Tetrahydrofolate + NAD+ <=> 5,10-Methylenetetrahydrofolate + Ammonia + CO2 + NADH + H+ (R01221, EC 1.4.1.27). Catalysed by glycine cleavage system P protein (glycine dehydrogenase) subunit 1: gcvPA; glycine cleavage system P protein (glycine dehydrogenase) subunit 2: gcvPB; dihydrolipoyl dehydrogenase: lpdA; glycine cleavage system T protein (aminomethyltransferase): gcvT; glycine cleavage system H protein: gcvH (JZM60_03660), gcvH (JZM60_10935).

## Further reactions
* 2-Oxoglutarate + Thiamin diphosphate => 3-Carboxy-1-hydroxypropyl-ThPP. 2-Oxoglutarate + Thiamin diphosphate <=> 3-Carboxy-1-hydroxypropyl-ThPP + CO2 (R00621, EC 1.2.4.2). Catalysed by 2-oxoglutarate dehydrogenase E1 component: JZM60_09645.
* 3-Carboxy-1-hydroxypropyl-ThPP + Enzyme N6-(lipoyl)lysine <=> [Dihydrolipoyllysine-residue succinyltransferase] S-succinyldihydrolipoyllysine + Thiamin diphosphate (R03316, EC 1.2.4.2). Catalysed by 2-oxoglutarate dehydrogenase E1 component: JZM60_09645.
* [Dihydrolipoyllysine-residue succinyltransferase] S-glutaryldihydrolipoyllysine => Enzyme N6-(dihydrolipoyl)lysine + Glutaryl-CoA. Glutaryl-CoA + Enzyme N6-(dihydrolipoyl)lysine <=> CoA + [Dihydrolipoyllysine-residue succinyltransferase] S-glutaryldihydrolipoyllysine (R02571, EC 2.3.1.61). Catalysed by 2-oxoglutarate dehydrogenase E2 component (dihydrolipoamide succinyltransferase): odhB (JZM60_09650).
* [Dihydrolipoyllysine-residue succinyltransferase] S-succinyldihydrolipoyllysine => Succinyl-CoA + Enzyme N6-(dihydrolipoyl)lysine. Succinyl-CoA + Enzyme N6-(dihydrolipoyl)lysine <=> CoA + [Dihydrolipoyllysine-residue succinyltransferase] S-succinyldihydrolipoyllysine (R02570, EC 2.3.1.61). Catalysed by 2-oxoglutarate dehydrogenase E2 component (dihydrolipoamide succinyltransferase): odhB.

## Modules complete in this genome
* Glycine cleavage system (M00621)
* Pyruvate oxidation, pyruvate => acetyl-CoA (M00307)
* Lipoic acid biosynthesis, plants and bacteria, octanoyl-ACP => dihydrolipoyl-E2/H (M00881)
